Cholesterol metabolism in Acinetobacter pittii WC 136
Subsystem of AGORA2 Acinetobacter pittii WC 136, a genome-scale metabolic model of Acinetobacter pittii WC 136, version 2.01. It holds 3 reactions and 2 genes.

- Dimethylallyl diphosphate + Isopentenyl diphosphate -> Geranyl diphosphate + Diphosphate in the cytosol. Dimethylallyltranstransferase (EC 2.5.1.1), encoded by Acinetobacter_pittii_WC_136__.RAST.CDS.1419 and unknown genes.
- Geranyl diphosphate + Isopentenyl diphosphate -> Farnesyl diphosphate + Diphosphate in the cytosol. Geranyltranstransferase (EC 2.5.1.10), encoded by Acinetobacter_pittii_WC_136__.RAST.CDS.1419 and unknown genes.
- Farnesyl diphosphate + Isopentenyl diphosphate -> Diphosphate + trans,trans,cis-Geranylgeranyl diphosphate in the cytosol. Farnesyltranstransferase (Trans, Trans, Cis-Geranylgeranyl Diphosphate-Generating) (EC 2.5.1.-), encoded by Acinetobacter_pittii_WC_136__.RAST.CDS.1109.

Genes: Acinetobacter_pittii_WC_136__.RAST.CDS.1419, Acinetobacter_pittii_WC_136__.RAST.CDS.1109